Organism: Babesia bovis. Proteins placed by automatic annotation (unreviewed entries).

Member: 2-(3-amino-3-carboxypropyl)histidine synthase (EC 2.5.1.108). Genes: BBOV_III005980 (A7ANM5)
  L-histidyl-[translation elongation factor 2] + S-adenosyl-L-methionine = 2-[(3S)-amino-3-carboxypropyl]-L-histidyl-[translation elongation factor 2] + S-methyl-5'-thioadenosine + H(+) [RHEA:36783]
Member: diphthine methyl ester synthase (EC 2.1.1.314). Genes: BBOV_IV002920 (A7AVR3), BBOV_IV002920 (S6B0H8)
  2-[(3S)-amino-3-carboxypropyl]-L-histidyl-[translation elongation factor 2] + 4 S-adenosyl-L-methionine = diphthine methyl ester-[translation elongation factor 2] + 4 S-adenosyl-L-homocysteine + 3 H(+) [RHEA:42652]
Other members. Genes: BBOV_IV010430 (A7AS77), BBOV_IV010430 (S6B2D1)

Pathway: peptidyl-diphthamide biosynthesis (protein modification) in Babesia bovis.
